Propanoate degradation in Micromonospora avicenniae

Class: Organic acid metabolism. Proteins placed by automatic annotation (unreviewed entries).

Member: aconitate hydratase (EC 4.2.1.3). Genes: SAMN05444858_10297 (A0A1N6S4F6)
  citrate = D-threo-isocitrate [RHEA:10336]
Member: 3-isopropylmalate dehydratase (EC 4.2.1.33). Genes: leuC (SAMN05444858_106196, A0A1N6Y8A5)
  (2R,3S)-3-isopropylmalate = (2S)-2-isopropylmalate [RHEA:32287]
